Organism: Vaccinium macrocarpon
Source: MapMan bin assignment (PLAZA 5.0)

Genes assigned to this bin (3):
- vmacro13097
- vmacro07074
- vmacro02248

MapMan bin: Enzyme classification > EC_5 isomerases > EC_5.3 intramolecular oxidoreductase
Identifier: 50.5.3
Parent bin: Enzyme classification > EC_5 isomerases
